Protein export - Maribacter sp. HTCC2170
KEGG pathway fbc03060
Organism: Maribacter sp. HTCC2170 (Prokaryotes > Bacteria > Bacteroidota > Maribacter)
Derived from the reference map by orthology, which does not show that the pathway is active here.
Class: Genetic Information Processing > Folding, sorting and degradation

The protein export is the active transport of proteins from the cytoplasm to the exterior of the cell, or to the periplasmic compartment in Gram-negative bacteria. The sec dependent pathway is the general protein export system that transports newly synthesized proteins into or across the cell membrane. The translocation channel is formed from a conserved trimeric membrane protein complex, called the Sec61/SecY complex. The twin-arginine translocation (Tat) pathway is another protein transport system that transports folded proteins in bacteria, archaea, and chloroplasts. Many Tat systems comprise three functionally different membrane proteins, TatA, TatB, and TatC, but TatA and TatE seem to have overlapping functions, with TatA having by far the more important role.

Genes:
  FB2170_02420: preprotein translocase SecY [K03076]
  FB2170_16211: elongation factor Tu [K03073]
  FB2170_08599: hypothetical protein [K03075]
  FB2170_01786: putative protein-export transmembrane SecDF protein [K12257]
  FB2170_01020: YajC [K03210]
  FB2170_15836: putative inner membrane protein translocase component YidC [K03217]
  FB2170_00600: translocase [K03070; EC 7.4.2.8]
  FB2170_02305: signal recognition particle protein [K03106; EC 3.6.5.4]
  FB2170_15926: putative recognition particle-docking protein [K03110]
  FB2170_05840: hypothetical protein [K03116]
  FB2170_16586: hypothetical protein [K03116]
  FB2170_00555: Sec-independent protein translocase TatC [K03118]
  FB2170_09611: signal peptidase I [K03100; EC 3.4.21.89]
  FB2170_07120: putative signal peptidase [K03101; EC 3.4.23.36]
  FB2170_13116: lipoprotein signal peptidase [K03101; EC 3.4.23.36]
